Pathway: Polyketide sugar unit biosynthesis - Deinococcus sp. AJ005
KEGG pathway dein00523
Organism: Deinococcus sp. AJ005 (Prokaryotes > Bacteria > Deinococcota > Deinococcus)
Derived from the reference map by orthology, which does not show that the pathway is active here.
Class: Metabolism > Metabolism of terpenoids and polyketides

dTDP-L-Rha biosynthesis, Glc-1P => dTDP-L-Rha (module M00793, complete in this genome):
1) D-Glucose 1-phosphate => dTDP-glucose. dTTP + D-Glucose 1-phosphate <=> Diphosphate + dTDP-glucose (R02328, EC 2.7.7.24). Catalysed by glucose-1-phosphate thymidylyltransferase: rfbA (DAAJ005_06885), DAAJ005_15005.
2) dTDP-glucose => dTDP-4-oxo-6-deoxy-D-glucose. dTDP-glucose <=> dTDP-4-oxo-6-deoxy-D-glucose + H2O (R06513, EC 4.2.1.46). Catalysed by dTDP-glucose 4,6-dehydratase: rfbB (DAAJ005_06880).
3) dTDP-4-oxo-6-deoxy-D-glucose <=> dTDP-4-dehydro-beta-L-rhamnose (R06514, EC 5.1.3.13). Catalysed by dTDP-4-dehydrorhamnose 3,5-epimerase: DAAJ005_06890.
4) dTDP-4-dehydro-beta-L-rhamnose => dTDP-L-rhamnose. dTDP-L-rhamnose + NADP+ <=> dTDP-4-dehydro-beta-L-rhamnose + NADPH + H+ (R02777, EC 1.1.1.133). Catalysed by dTDP-4-dehydrorhamnose reductase: DAAJ005_06895.

Modules complete in this genome:
  dTDP-L-Rha biosynthesis, Glc-1P => dTDP-L-Rha (M00793)
